Efferocytosis - Martelella endophytica
KEGG pathway mey04148
Organism: Martelella endophytica (Prokaryotes > Bacteria > Alphaproteobacteria > Martelella)
Genes are placed on KEGG's reference pathway by orthology. The organism may not use every step.
Class: Cellular Processes > Transport and catabolism

Genes:
- TM49_08255: arginase [K01476; EC 3.5.3.1]
- TM49_09645: arginase [K01476; EC 3.5.3.1]
- TM49_08395: ornithine decarboxylase [K01581; EC 4.1.1.17]
- TM49_10375: ubiquinol-cytochrome [K00411; EC 7.1.1.8]
